# Taurine and hypotaurine metabolism - Hahella sp. KA22
KEGG pathway hahe00430
Organism: Hahella sp. KA22 (Prokaryotes > Bacteria > other Gammaproteobacteria > Hahella)
The steps and any description are KEGG's general ones. This genome's genes are matched to them by orthology.
Only part of this genome's gene assignments is listed here.
Class: Metabolism > Metabolism of other amino acids

[Phosphate acetyltransferase-acetate kinase pathway, acetyl-CoA => acetate (module M00579, complete in this genome)]
(1) Acetyl-CoA <=> Acetyl phosphate. Acetyl-CoA + Orthophosphate <=> CoA + Acetyl phosphate (R00230, EC 2.3.1.8). Catalysed by phosphate acetyltransferase: ENC22_19750.
(2) Acetyl phosphate <=> Acetate. ATP + Acetate <=> ADP + Acetyl phosphate (R00315, EC 2.7.2.1). Catalysed by acetate kinase: ENC22_19745.

[Further reactions]
L-Cysteate => Taurine. L-Cysteate <=> Taurine + CO2 (R01682, EC 4.1.1.15). Catalysed by glutamate decarboxylase: panP (ENC22_04130).
L-Glutamate => 2-Oxoglutarate. L-Glutamate + NAD+ + H2O <=> 2-Oxoglutarate + Ammonia + NADH + H+ (R00243, EC 1.4.1.2). Catalysed by glutamate dehydrogenase: ENC22_08980.
Taurine => 5-L-Glutamyl-taurine. (5-L-Glutamyl)-peptide + Taurine <=> Peptide + 5-L-Glutamyl-taurine (R01687, EC 2.3.2.2). Catalysed by gamma-glutamyltranspeptidase / glutathione hydrolase: ggt (ENC22_29600).
L-Alanine <=> Pyruvate. L-Alanine + NAD+ + H2O <=> Pyruvate + Ammonia + NADH + H+ (R00396, EC 1.4.1.1). Catalysed by alanine dehydrogenase: ald (ENC22_04050).
3-Sulfino-L-alanine => Hypotaurine. 3-Sulfino-L-alanine <=> Hypotaurine + CO2 (R02466, EC 4.1.1.15). Catalysed by glutamate decarboxylase: panP.

[Modules complete in this genome]
Phosphate acetyltransferase-acetate kinase pathway, acetyl-CoA => acetate (M00579)
